# Protein modification > phosphorylation > protein kinase (BUB)

Organism: Oryza alta
Source: MapMan bin assignment (PLAZA 5.0)

Genes assigned to this bin (2):
- GWHGAZTO091603
- GWHGAZTO044087

Identifier: 18.4.8
Parent bin: Protein modification > phosphorylation
